Metabolic network bigg_Recon3D of Homo sapiens (Human): one group of reactions.

- Glyoxylate oxidase, peroxisomal (GLXO2p): glyoxylate + O2 + H2O => H(+) + oxalate + H2O2 [peroxisome]. Genes: HAO1 or HAO2
- Glycolate dehydrogenase (NADP) (GLYCLTDy): NADPH + H(+) + glyoxylate => NADP(+) + glycolate [cytoplasm]. Genes: GRHPR
- Glycolate dehydrogenase (NADP), mitochondrial (GLYCLTDym): NADPH + H(+) + glyoxylate => NADP(+) + glycolate [mitochondrion]
- Hydroxypyruvate reductase (NADPH) (HPYRRy): NADPH + H(+) + 3-hydroxypyruvate => (R)-glycerate + NADP(+) [cytoplasm]. Genes: GRHPR
- (S)-2-hydroxy-acid oxidase (GLYCTO1p): glycolate + O2 => glyoxylate + H2O2 [peroxisome]. Genes: HAO1 or HAO2
- Glycolate oxidase (GLYCTO1): glycolate + O2 => glyoxylate + H2O2 [cytoplasm]. Genes: HAO1 or HAO2
- Phosphogluconate dehydrogenase, endoplasmic reticulum (GNDer): NADP(+) + 6-phospho-D-gluconate => NADPH + CO2 + D-ribulose 5-phosphate [endoplasmic reticulum]. Genes: PGD
- Phosphogluconate dehydrogenase (GND/GNDc): NADP(+) + 6-phospho-D-gluconate => NADPH + CO2 + D-ribulose 5-phosphate [cytoplasm]. Genes: PGD
- 3 beta-hydroxysteroid dehydrogenase/delta 5-->4-isomerase type I (HSD3B12r): NAD(+) + 3beta-hydroxyandrost-5-en-17-one => androst-4-ene-3,17-dione + NADH + H(+) [endoplasmic reticulum]. Genes: HSD3B2
- 3 beta-hydroxysteroid dehydrogenase/delta 5-->4-isomerase type I (HSD3B13r): NAD(+) + 17alpha-hydroxypregnenolone => 17alpha-hydroxyprogesterone + NADH + H(+) [endoplasmic reticulum]. Genes: HSD3B2
- 3 beta-hydroxysteroid dehydrogenase/delta 5-->4-isomerase type I (HSD3B13): NAD(+) + 17alpha-hydroxypregnenolone => 17alpha-hydroxyprogesterone + NADH + H(+) [cytoplasm]. Genes: HSD3B1
- Hydroxy-delta-5-steroid dehydrogenase, 3 beta- and steroid delta-isomerase 7 (HSD3B7): NADH + H(+) + 7alpha-hydroxycholest-4-en-3-one <=> 7alpha-hydroxycholesterol + NAD(+) [endoplasmic reticulum]. Genes: HSD3B1 or HSD3B2
- Hydroxy-delta-5-steroid dehydrogenase, 3 beta- and steroid delta-isomerase 7 (HSD3B7P): 7alpha-hydroxycholesterol + NADP(+) => NADPH + H(+) + 7alpha-hydroxycholest-4-en-3-one [endoplasmic reticulum]. Genes: HSD3B7
- Isocitrate dehydrogenase NAD (ICDHxm): NAD(+) + isocitrate(3-) => NADH + 2-oxoglutarate + CO2 [mitochondrion]. Genes: IDH3A and IDH3B and IDH3G
- (S)-Lactate:NAD+ oxidoreductase Glycolysis / Gluconeogenesis / Pyruvate metabolism (r0173): NADH + H(+) + pyruvate <=> NAD(+) + (S)-lactate [peroxisome]. Genes: LDHA or LDHB or LDHC
- L-lactate dehydrogenase (LDH_L): NADH + H(+) + pyruvate <=> NAD(+) + (S)-lactate [cytoplasm]. Genes: LDHAL6A or LDHAL6B or LDHA or (LDHA and LDHB) or LDHB or LDHC or UEVLD
- L-lactate dehydrogenase, mitochondria (LDH_Lm): NADH + H(+) + pyruvate <=> NAD(+) + (S)-lactate [mitochondrion]. Genes: LDHD or LDHA or LDHB
- 3-Mercaptolactate:NAD+ oxidoreductase irreversible (MCLORi): 2-oxo-3-sulfanylpropanoate + NADH + 2 H(+) <=> NAD(+) + 3-mercaptolactic acid [cytoplasm]. Genes: LDHAL6A or LDHAL6B or LDHA or (LDHA and LDHB) or LDHB or LDHC or UEVLD
- Phosphoglycerate dehydrogenase (PGCD): NAD(+) + (2R)-3-phosphoglycerate => NADH + H(+) + 3-phosphooxypyruvate [cytoplasm]. Genes: PHGDH
- Retinol dehydrogenase (9-cis,NADPH) (RDH2a): 9-cis-retinol + NADP(+) => 9-cis-retinal + NADPH + H(+) [cytoplasm]. Genes: RDH12 or RDH13 or RDH14 or SDR16C5 or 50700_AT1 or RDH11
- Oxalosuccinate:NADP+ oxidoreductase (decarboxylating) Citrate cycle (TCA cycle) (r0084): (S)-oxalosuccinate + H(+) => 2-oxoglutarate + CO2 [peroxisome]. Genes: IDH1 or IDH2
- Oxalosuccinate:NADP+ oxidoreductase (decarboxylating) Citrate cycle (TCA cycle) (r0082): (S)-oxalosuccinate + H(+) => 2-oxoglutarate + CO2 [cytoplasm]. Genes: IDH1
- Oxalosuccinate:NADP+ oxidoreductase (decarboxylating) Citrate cycle (TCA cycle) (r0083): (S)-oxalosuccinate + H(+) => 2-oxoglutarate + CO2 [mitochondrion]. Genes: (IDH3A and IDH3B and IDH3G) or IDH1 or IDH2
- EC:1.1.1.42 (r0425): (S)-oxalosuccinate + NADH + H(+) <=> NAD(+) + isocitrate(3-) [mitochondrion]. Genes: (IDH3A and IDH3B and IDH3G) or IDH1 or IDH2
- Cholest-5-ene-3beta,7alpha-diol:NAD+ 3-oxidoreductase Bile acid biosynthesis (r0672): NADP(+) + 25-hydroxycholesterol <=> NADPH + H(+) + 7alpha-hydroxycholest-4-en-3-one [endoplasmic reticulum]. Genes: HSD3B7
- Hydroxylation of 2-Oxoadipate (ADPOHc): NADH + H(+) + 2-oxoadipate <=> NAD(+) + 2-hydroxyadipate [cytoplasm]
- 3Beta-Hydroxy-Delta5-Steroid Dehydrogenase (HMR_1941): NAD(+) + 21-hydroxypregnenolone => NADH + 21-hydroxyprogesterone + H(+) [cytoplasm]. Genes: HSD3B1 or HSD3B2
- ESTR2r (ESTR2r): NADH + H(+) + 16alpha-hydroxyestrone => NAD(+) + 16alpha,17beta-estriol [endoplasmic reticulum]
- 3Beta-Hydroxy-Delta5-Steroid Dehydrogenase (HMR_1949): NAD(+) + 17alpha,21-dihydroxypregnenolone => NADH + 11-deoxycortisol + H(+) [cytoplasm]. Genes: HSD3B1 or HSD3B2
- Retinol dehydrogenase (11-cis,NADPH) (RDH3a): 11-cis-retinol + NADP(+) => 11-cis-retinal + NADPH + H(+) [cytoplasm]. Genes: RDH12 or RDH13 or RDH14 or SDR16C5 or RDH11
- 3Beta-Hydroxysteroid 3-Dehydrogenase (HMR_1552): NADPH + H(+) + 5alpha-cholest-8-en-3-one => NADP(+) + 5alpha-cholest-8-en-3beta-ol [cytoplasm]. Genes: HSD17B7
- 3Beta-Hydroxy-Delta5-Steroid Dehydrogenase (HMR_1982): NAD(+) + 17alpha-hydroxypregnenolone => NADH + H(+) + 17alpha-hydroxypregn-5-ene-3,20-dione [cytoplasm]. Genes: HSD3B1 or HSD3B2
- 3Beta-Hydroxy-Delta5-Steroid Dehydrogenase (HMR_1979): NAD(+) + pregnenolone => NADH + H(+) + pregn-5-ene-3,20-dione [cytoplasm]. Genes: HSD3B1 or HSD3B2
- Prostaglandin-F Synthase (RE2799C): prostaglandin F2alpha + NADP(+) <=> NADPH + H(+) + prostaglandin H2 [cytoplasm]
- Formation of 2-Hydroxy-Isovalerate (2HIVc): 2-hydroxy-3-methylbutyric acid + NAD(+) <=> NADH + 2 H(+) + 3-methyl-2-oxobutanoate [cytoplasm]. Genes: LDHAL6A or LDHAL6B or LDHA or (LDHA and LDHB) or LDHB or LDHC or UEVLD
- 6-Lactoyl-5,6,7,8-tetrahydropterin:NADP+ 2-oxidoreductase Folate biosynthesis (r0673): NADPH + H(+) + 6-pyruvoyl-5,6,7,8-tetrahydropterin => NADP(+) + (6R)-6-lactoyl-5,6,7,8-tetrahydropterin [cytoplasm]. Genes: SPR
- Carbonyl Reductase (NADPH) (RE3476C): NADP(+) + (5S)-hydroxy-(6E,8Z,11Z,14Z)-eicosatetraenoate <=> NADPH + H(+) + 5-oxo-(6E,8Z,11Z,14Z)-eicosatetraenoate [cytoplasm]. Genes: CBR1 or CBR3
- Carbonyl Reductase (NADPH) (RE3476M): NADP(+) + (5S)-hydroxy-(6E,8Z,11Z,14Z)-eicosatetraenoate <=> NADPH + H(+) + 5-oxo-(6E,8Z,11Z,14Z)-eicosatetraenoate [mitochondrion]. Genes: DHRS4
- Formation of 4-Hydroxy-Butyrate (4OHBUTm): NADH + succinate semialdehyde + H(+) => NAD(+) + 4-hydroxybutanoate [mitochondrion]
- 3-hydroxyisobutyrate dehydrogenase, mitochondrial (HIBDm): NADH + H(+) + 2-methyl-3-oxopropanoate <=> (S)-3-hydroxy-2-methylpropanoate + NAD(+) [mitochondrion]. Genes: HIBADH
- Hydroxymethylglutaryl CoA reductase (ir) (HMGCOARx): (3S)-3-hydroxy-3-methylglutaryl-CoA + 2 NADPH + 2 H(+) => CoA + (R)-mevalonate + 2 NADP(+) [peroxisome]. Genes: HMGCR
- Hydroxymethylglutaryl CoA reductase (HMGCOAR): (3S)-3-hydroxy-3-methylglutaryl-CoA + 2 NADPH + 2 H(+) <=> CoA + (R)-mevalonate + 2 NADP(+) [cytoplasm]. Genes: HMGCR
- 11-beta-hydroxysteroid dehydrogenase type 1 (HSD11B1r): NADP(+) + cortisol <=> NADPH + H(+) + cortisone [endoplasmic reticulum]. Genes: HSD11B1
- 11Beta-Hydroxysteroid Dehydrogenase (HMR_1996): NADP(+) + cortisol => NADPH + H(+) + cortisone [cytoplasm]. Genes: HSD11B1
- 11-beta-hydroxysteroid dehydrogenase type 2 (HSD11B2r): NADH + H(+) + cortisone <=> NAD(+) + cortisol [endoplasmic reticulum]. Genes: HSD11B2
- 3 alpha-hydroxysteroid dehydrogenase (type 3) (HSD3A1r): NADH + H(+) + 5alpha-androstan-3,17-dione <=> NAD(+) + androsterone [endoplasmic reticulum]. Genes: AKR1C4
- 3 (Or 17)Alpha-Hydroxysteroid Dehydrogenase (HMR_2016): NADH + H(+) + 5alpha-androstan-3,17-dione => NAD(+) + androsterone [cytoplasm]. Genes: AKR1C1 or AKR1C4 or AKR1C3 or AKR1C2
- 3 alpha-hydroxysteroid dehydrogenase (type 3) (HSD3A2r): NADP(+) + androsterone <=> NADPH + H(+) + 5alpha-androstan-3,17-dione [endoplasmic reticulum]. Genes: AKR1C4
- 3 (Or 17)Alpha-Hydroxysteroid Dehydrogenase (HMR_2018): NADPH + H(+) + 5alpha-androstan-3,17-dione => NADP(+) + androsterone [cytoplasm]. Genes: AKR1C1 or AKR1C4 or AKR1C3 or AKR1C2
- 3 beta-hydroxysteroid dehydrogenase/delta 5-->4-isomerase type I (HSD3B11r): NAD(+) + pregnenolone => progesterone + NADH + H(+) [endoplasmic reticulum]. Genes: HSD3B2
- 3 beta-hydroxysteroid dehydrogenase/delta 5-->4-isomerase type I (HSD3B11): NAD(+) + pregnenolone => progesterone + NADH + H(+) [cytoplasm]. Genes: HSD3B1
- Retinol dehydrogenase (13-cis,NADH) (RDH4): NADH + 13-cis-retinal + H(+) <=> 13-cis-retinol + NAD(+) [cytoplasm]. Genes: RDH5
- Aldehyde Reductase (RE1342C): NADH + D-glucose + H(+) <=> D-sorbitol + NAD(+) [cytoplasm]
- Xylose reductase (XYLR): D-xylose + NADPH + H(+) <=> NADP(+) + xylitol [cytoplasm]. Genes: AKR1B10 or AKR1B1
- 3alpha,7alpha-Dihydroxy-5beta-cholestane:NADP+ oxidoreductase (B-specific); 3alpha,7alpha-Dihydroxy-5beta-cholestane:NADP+ oxidoreductase Bile acid biosynthesis (r0747): 5beta-cholestane-3alpha,7alpha-diol + NADP(+) <=> NADPH + H(+) + 7alpha-hydroxy-5beta-cholestan-3-one [cytoplasm]. Genes: AKR1C4
- 3alpha,7alpha,12alpha-Trihydroxy-5beta-cholestane:NADP+ oxidoreductase (B-specific); 3alpha,7alpha,12alpha-Trihydroxy-5beta-cholestane:NADP+ oxidoreductase Bile acid biosynthesis (r0750): NADP(+) + 5beta-cholestane-3alpha,7alpha,12alpha-triol <=> NADPH + H(+) + 7alpha,12alpha-dihydroxy-5beta-cholestan-3-one [cytoplasm]. Genes: AKR1C4
- GDP-L-fucose:NADP+ 4-oxidoreductase (3,5-epimerizing) Fructose and mannose metabolism (r0782): GDP-4-dehydro-alpha-D-rhamnose + NADH + 3 H(+) => GDP-L-fucose + NAD(+) [cytoplasm]. Genes: GFUS
- Ribitol:NAD+ 2-oxidoreductase Pentose and glucuronate interconversions (r0796): NADH + D-ribose + H(+) <=> NAD(+) + ribitol [cytoplasm]
- S-(hydroxymethyl)glutathione dehydrogenase Methane metabolism (r1378): NADH + H(+) + S-formylglutathione <=> NAD(+) + S-(hydroxymethyl)glutathione [cytoplasm]. Genes: ADH5
- Aldo-keto reductase family 1, member C1 (chlordecone reductase; 3-alpha hydroxysteroid dehydrogenase, type I; dihydrodiol dehydrogenase 4) (AKR1C1): progesterone + NADPH + H(+) => (20S)-hydroxypregn-4-en-3-one + NADP(+) [cytoplasm]. Genes: AKR1C1
- Retinol dehydrogenase (11-cis,NADH) (RDH3): NADH + 11-cis-retinal + H(+) <=> 11-cis-retinol + NAD(+) [cytoplasm]. Genes: RDH5
- Aldo-keto reductase family 1, member C4 (chlordecone reductase; 3-alpha hydroxysteroid dehydrogenase, type I; dihydrodiol dehydrogenase 4) (AKR1C41): NADH + H(+) + 7alpha-hydroxy-5beta-cholestan-3-one => 5beta-cholestane-3alpha,7alpha-diol + NAD(+) [cytoplasm]. Genes: AKR1C4
- 3Beta-Hydroxy-Delta5-Steroid Dehydrogenase (HMR_1968): NAD(+) + 3beta-hydroxyandrost-5-en-17-one => NADH + H(+) + androst-5-ene-3,17-dione [endoplasmic reticulum]. Genes: HSD3B1 or HSD3B2
- 3Beta-Hydroxy-Delta5-Steroid Dehydrogenase (HMR_1967): NAD(+) + 3beta-hydroxyandrost-5-en-17-one => NADH + H(+) + androst-5-ene-3,17-dione [cytoplasm]. Genes: HSD3B1 or HSD3B2
- RE0574 (RE0574C): 3-oxotetracosanoyl-CoA + NADPH + 5 H(+) <=> 3-hydroxytetracosanoyl-CoA + NADP(+) [cytoplasm]
- C-3 sterol keto reductase (zymosterol) (C3STKR2r): NADPH + H(+) + zymosterone => NADP(+) + zymosterol [endoplasmic reticulum]. Genes: HSD17B4
- 3Beta-Hydroxysteroid 3-Dehydrogenase (HMR_1509): NADPH + H(+) + zymosterone => NADP(+) + zymosterol [cytoplasm]. Genes: HSD17B7
- Alcohol dehydrogenase (L-lactaldehyde) (ALCD22_L): NAD(+) + (S)-lactaldehyde => NADH + H(+) + methylglyoxal [cytoplasm]. Genes: ADH5 or ADH4 or ADH6 or ADH7 or (126_AT1 and ADH1A) or (126_AT1 and ADH1B) or (ADH1A and ADH1B) or ADHFE1 or 126_AT1 or ADH1A or ADH1B or PTGR3
- Arabinose reductase (ARABR): aldehydo-L-arabinose + NADPH + H(+) => NADP(+) + L-arabinitol [cytoplasm]. Genes: AKR1A1 or AKR1B1 or AKR7A2
- Choline dehydrogenase (FAD acceptor), mitochondrial (CHOLD2m): FAD + choline => FADH2 + 2 H(+) + betaine aldehyde [mitochondrion]. Genes: CHDH
- 3-Hydroxyacyl Coenzyme A Dehydrogenase (HMR_3204): (3R)-3-hydroxypentanoyl-CoA + NAD(+) => 3-oxopentanoyl-CoA + NADH + H(+) [mitochondrion]. Genes: HSD17B10 or HADH or HADHA
- 3-Hydroxyacyl Coenzyme A Dehydrogenase (HMR_3100): (3S)-hydroxyhexanoyl-CoA + NAD(+) => 3-oxohexanoyl-CoA + NADH + H(+) [peroxisome]. Genes: EHHADH or HSD17B4
- (S)-Hydroxyhexanoyl Coenzyme A:NAD+ Oxidoreductase (r0733): (3S)-hydroxyhexanoyl-CoA + NAD(+) => 3-oxohexanoyl-CoA + NADH + H(+) [mitochondrion]. Genes: HADHA and EHHADH and HADH
- 3 hydroxyacyl CoA dehydrogenase 3 oxodecanoyl CoA peroxisomal (HACD5p): NADH + 3-oxododecanoyl-CoA + H(+) <=> (3S)-3-hydroxydodecanoyl-CoA + NAD(+) [peroxisome]. Genes: HADHA and EHHADH and HADH
- 3-hydroxyacyl-CoA dehydrogenase (C12:0) (HACD5m): NADH + 3-oxododecanoyl-CoA + H(+) <=> (3S)-3-hydroxydodecanoyl-CoA + NAD(+) [mitochondrion]. Genes: HADHA and EHHADH and HADH
- 3 Hydroxyacyl CoA dehydrogenase 3 oxotetradecanoyl CoA peroxisomal (HACD6p): 3-oxotetradecanoyl-CoA + NADH + H(+) <=> (3S)-hydroxytetradecanoyl-CoA + NAD(+) [peroxisome]. Genes: HADHA and EHHADH and HADH
- 3-hydroxyacyl-CoA dehydrogenase (C14:0) (HACD6m): 3-oxotetradecanoyl-CoA + NADH + H(+) <=> (3S)-hydroxytetradecanoyl-CoA + NAD(+) [mitochondrion]. Genes: HADHA and EHHADH and HADH
- (2S,3S)-3-hydroxy-2-methylbutanoyl-CoA:NAD+ oxidoreductase (HACD9m): 2-methyl-3-oxobutanoyl-CoA + NADH + H(+) <=> (2S,3S)-3-hydroxy-2-methylbutanoyl-CoA + NAD(+) [mitochondrion]. Genes: HSD17B10 or HADH or EHHADH
- IMP dehydrogenase (IMPD): IMP + NAD(+) + H2O => XMP + NADH + H(+) [cytoplasm]. Genes: IMPDH1 or IMPDH2
- Alcohol dehydrogenase Bile acid biosynthesis (r0739): NADH + (25R)-3alpha,7alpha-dihydroxy-5beta-cholestan-26-al + H(+) <=> (25R)-5beta-cholestane-3alpha,7alpha,26-triol + NAD(+) [cytoplasm]. Genes: ADH5 or (126_AT1 and ADH1A and ADH1B) or ADH4 or ADH6 or ADH7
- RE1804M (RE1804M): NADH + (25R)-3alpha,7alpha-dihydroxy-5beta-cholestan-26-al + H(+) <=> (25R)-5beta-cholestane-3alpha,7alpha,26-triol + NAD(+) [mitochondrion]. Genes: CYP27A1
- Formation of 15-Keto-Prostaglandin F2A (15KPROSTGF2c): 15-oxoprostaglandin F2alpha + NADH + H(+) <=> prostaglandin F2alpha + NAD(+) [cytoplasm]. Genes: HPGD
- (5Z, 13E)- (15S)-9Alpha, 11Alpha, 15-Trihydroxyprosta-5, 13-Dienoate:NADP+ 11-Oxidoreductase (HMR_1329): prostaglandin D2 + NADPH + H(+) <=> prostaglandin F2alpha + NADP(+) [cytoplasm]. Genes: AKR1C3
- Cholest-5-Ene-3Beta, 7Alpha-Diol 3Beta-Dehydrogenase (HMR_1766): (25R)-cholest-5-en-3beta,7alpha,26-triol + NAD(+) => (25R)-7alpha,26-dihydroxycholest-4-en-3-one + NADH + H(+) [cytoplasm]. Genes: HSD3B7
- Very-Long-Chain 3-Oxoacyl Coenzyme A Reductase (HMR_2217): 3-oxohexacosanoyl-CoA + NADPH + H(+) => (3R)-hydroxyhexacosanoyl-CoA + NADP(+) [cytoplasm]. Genes: HSD17B12
- 3-Hydroxyacyl Coenzyme A Dehydrogenase (HMR_3344): (3S)-hydroxy-(9Z-octadecenoyl)-CoA + NAD(+) => 3-oxo-(9Z-octadecenoyl)-CoA + NADH + H(+) [peroxisome]. Genes: EHHADH or HSD17B4
- Long-Chain-Acyl Coenzyme A Dehydrogenase (r1477): (3S)-hydroxy-(9Z-octadecenoyl)-CoA + NAD(+) => 3-oxo-(9Z-octadecenoyl)-CoA + NADH + H(+) [mitochondrion]. Genes: (HSD17B4 and EHHADH and HSD17B10) or (HSD17B4 and EHHADH and HADH)
- 3-Hydroxyacyl Coenzyme A Dehydrogenase (HMR_3246): (3S)-hydroxy-(11Z)-octadecenoyl-CoA + NAD(+) => 3-oxo-(11Z)-octadecenoyl-CoA + NADH + H(+) [mitochondrion]. Genes: HSD17B10 or HADH or HADHA
- Hydroxysteroid (17-Beta) Dehydrogenase 7 (r1135): 4alpha-methylzymosterol + NADPH <=> NADP(+) + 3-dehydro-4alpha-methylzymosterol [endoplasmic reticulum]. Genes: HSD17B7
- 3Beta-Hydroxysteroid 3-Dehydrogenase (HMR_1500): 4alpha-methylzymosterol + NADPH <=> NADP(+) + 3-dehydro-4alpha-methylzymosterol [cytoplasm]. Genes: HSD17B7
- (S)-3-Hydroxybutanoyl-CoA:NAD oxidoreductase (HACD1x): acetoacetyl-CoA + NADH + H(+) <=> (3S)-3-hydroxybutanoyl-CoA + NAD(+) [peroxisome]. Genes: EHHADH or HSD17B4
- 3-Hydroxybutanoyl-CoA:NAD+ oxidoreductase, mitochondria (HACD1m): acetoacetyl-CoA + NADH + H(+) <=> (3S)-3-hydroxybutanoyl-CoA + NAD(+) [mitochondrion]. Genes: HSD17B10 or HADH or (HADHA and HADHB)
- HMR 9804 (HMR_9804): 3-hydroxypropanoyl-CoA + NADP(+) <=> 3-oxopropanoyl-CoA + NADPH + H(+) [mitochondrion]. Genes: 100288072_AT1 or 340811_AT1 or HSD3B7 or ADH5 or AKR1B10 or AKR1B15 or AKR1C1 or AKR1C4 or CBR4 or CTBP1 or SDR42E1 or HSD17B11 or HSD17B14 or HSD17B8 or HSD11B1L or HSD11B2 or DHRS2 or BDH2 or SDR9C7 or HTATIP2 or MDH1B or RDH10 or RDH12 or RDH13 or RDH14 or SDR16C5 or WWOX
- Alcohol Dehydrogenase (HMR_6633): all-trans-retinol + NAD(+) => NADH + all-trans-retinal + H(+) [endoplasmic reticulum]. Genes: ADH5 or SDR16C5 or ADH4 or ADH6 or ADH7 or ADHFE1 or 126_AT1 or ADH1A or ADH1B or HSD17B6 or RDH5
- Retinol dehydrogenase (all-trans) (RDH1): NADH + all-trans-retinal + H(+) <=> all-trans-retinol + NAD(+) [cytoplasm]. Genes: RDH5 or RDH16
- NADP-Retinol Dehydrogenase (HMR_6632): all-trans-retinol + NADP(+) => all-trans-retinal + NADPH + H(+) [endoplasmic reticulum]. Genes: RDH10 or RDH12 or 50700_AT1 or DHRS3 or DHRS9 or RDH11
- Retinol dehydrogenase (all-trans,NADPH) (RDH1a): all-trans-retinol + NADP(+) => all-trans-retinal + NADPH + H(+) [cytoplasm]. Genes: RDH10 or RDH12 or RDH13 or RDH14 or SDR16C5 or 50700_AT1 or RDH11
- D sorbitol dehydrogenase D fructose producing (SBTD_D2): D-sorbitol + NAD(+) => NADH + beta-D-fructose + H(+) [cytoplasm]. Genes: SORD
- Carbonyl reductase [NADPH] 1 (CBR2): NADPH + H(+) + prostaglandin E2 => prostaglandin F2alpha + NADP(+) [cytoplasm]. Genes: CBR1
- Isocitrate dehydrogenase NADP (ICDHyp): NADP(+) + isocitrate(3-) => 2-oxoglutarate + NADPH + CO2 [peroxisome]. Genes: IDH1
- Isocitrate dehydrogenase (NADP) (ICDHyr): NADP(+) + isocitrate(3-) => 2-oxoglutarate + NADPH + CO2 [cytoplasm]. Genes: IDH1
- Isocitrate dehydrogenase NADP (ICDHym): NADP(+) + isocitrate(3-) <=> 2-oxoglutarate + NADPH + CO2 [mitochondrion]. Genes: IDH2
- Isocitrate:NADP+ oxidoreductase (decarboxylating) Citrate cycle (TCA cycle) (r0424): (S)-oxalosuccinate + NADPH + H(+) <=> NADP(+) + isocitrate(3-) [peroxisome]. Genes: IDH1 or IDH2
- Isocitrate:NADP+ oxidoreductase (decarboxylating) Citrate cycle (TCA cycle) (r0422): (S)-oxalosuccinate + NADPH + H(+) <=> NADP(+) + isocitrate(3-) [cytoplasm]. Genes: IDH1 or IDH2
- Isocitrate:NADP+ oxidoreductase (decarboxylating) Citrate cycle (TCA cycle) (r0423): NADP(+) + isocitrate(3-) => (S)-oxalosuccinate + NADPH + H(+) [mitochondrion]. Genes: IDH1 or IDH2
- D-Galactose:NADP+ 1-oxidoreductase (GALOR): alpha-D-galactose + NADPH + H(+) <=> galactitol + NADP(+) [cytoplasm]. Genes: AKR1A1 or AKR1B1
- (S)-3-Hydroxyhexadecanoyl Coenzyme A:NAD+ Oxidoreductase (r0715): (3S)-hydroxyhexadecanoyl-CoA + NAD(+) => 3-oxohexadecanoyl-CoA + NADH + H(+) [peroxisome]. Genes: HADHA and EHHADH and HADH
- (S)-3-Hydroxyhexadecanoyl Coenzyme A:NAD+ Oxidoreductase (r0714_1): (3S)-hydroxyhexadecanoyl-CoA + NAD(+) => 3-oxohexadecanoyl-CoA + NADH + H(+) [mitochondrion]. Genes: HADHA and EHHADH and HADH
- Glycerol-3-phosphate dehydrogenase (FAD) (G3PD): FAD + sn-glycerol 3-phosphate => FADH2 + 2 H(+) + dihydroxyacetone phosphate [cytoplasm]. Genes: GPD2
- Glycerol 3 phosphate dehydrogenase FAD mitochondrial (G3PDm): FAD + sn-glycerol 3-phosphate => FADH2 + 2 H(+) + dihydroxyacetone phosphate [mitochondrion]
- L-gulonate 3-dehydrogenase (GULN3D): NADH + 3-dehydro-L-gulonate <=> L-gulonate + NAD(+) [cytoplasm]
- Alcohol dehydrogenase (D-lactaldehyde) (ALCD22_D): NAD(+) + (R)-lactaldehyde => NADH + methylglyoxal [cytoplasm]. Genes: ADH5 or ADH4 or ADH6 or ADH7 or (126_AT1 and ADH1A) or (126_AT1 and ADH1B) or (ADH1A and ADH1B) or ADHFE1 or 126_AT1 or ADH1A or ADH1B or PTGR3
- D-lactate dehydrogenase (LDH_D): NADH + H(+) + pyruvate <=> NAD(+) + (R)-lactate [cytoplasm]. Genes: LDHD
- Malic enzyme NAD mitochondrial (ME1m): (S)-malate + NAD(+) => NADH + CO2 + pyruvate [mitochondrion]. Genes: ME2
- Malate dehydrogenase peroxisomal (MDHp): NADH + H(+) + oxaloacetate <=> (S)-malate + NAD(+) [peroxisome]
- Malate dehydrogenase (MDH): NADH + H(+) + oxaloacetate <=> (S)-malate + NAD(+) [cytoplasm]. Genes: MDH1B or MDH1
- Malate dehydrogenase mitochondrial (MDHm): NADH + H(+) + oxaloacetate <=> (S)-malate + NAD(+) [mitochondrion]. Genes: MDH1 or MDH2
- Malic enzyme (NADP) (ME2): (S)-malate + NADP(+) => NADPH + CO2 + pyruvate [cytoplasm]. Genes: ME1
- Malic enzyme NADP mitochondrial (ME2m): (S)-malate + NADP(+) => NADPH + CO2 + pyruvate [mitochondrion]. Genes: ME2 or ME3
- Propane-1,2-diol:NADP+ 1-oxidoreductase (PPDOy): NADPH + (R)-lactaldehyde => (R)-Propane-1,2-diol + NADP(+) [cytoplasm]. Genes: AKR1A1 or AKR1B1 or AKR7A2
- Retinol dehydrogenase (9-cis,NADH) (RDH2): NADH + 9-cis-retinal + H(+) <=> 9-cis-retinol + NAD(+) [cytoplasm]. Genes: RDH5
- L-sulfolactate dehydrogenase (NAD+) (SLDx): NADH + 3-sulfopyruvate <=> NAD(+) + (2S)-3-sulfolactate [cytoplasm]. Genes: MDH1B or MDH1
- 3 Dehydrosphinganine reductase (3DSPHR): NADPH + H(+) + 3-oxosphinganine => sphinganine + NADP(+) [cytoplasm]. Genes: KDSR
- Tetrahydrobiopterin:NADP+ oxidoreductase Folate biosynthesis (r0402): NADPH + (6R)-6-lactoyl-5,6,7,8-tetrahydropterin + H(+) => 5,6,7,8-tetrahydrobiopterin + NADP(+) [cytoplasm]. Genes: SPR
- 3-Hydroxyacyl Coenzyme A Dehydrogenase (HMR_3096): (3S)-hydroxyoctanoyl-CoA + NAD(+) => 3-oxooctanoyl-CoA + NADH + H(+) [peroxisome]. Genes: EHHADH or HSD17B4
- (S)-Hydroxyoctanoyl Coenzyme A:NAD+ Oxidoreductase (r0730): (3S)-hydroxyoctanoyl-CoA + NAD(+) => 3-oxooctanoyl-CoA + NADH + H(+) [mitochondrion]. Genes: HADHA and EHHADH and HADH
- Alcohol dehydrogenase glycerol NADP (ALCD19y): NADP(+) + glycerol <=> D-glyceraldehyde + NADPH + H(+) [cytoplasm]. Genes: AKR1A1 or AKR1B1
- Glycerol:NADP+ oxidoreductase Glycerolipid metabolism (r0246): NADP(+) + glycerol => D-glyceraldehyde + NADPH + H(+) [mitochondrion]. Genes: AKR1A1 or AKR1B1
- Sepiapterin reductase (SPR): 2 NADPH + 2 H(+) + 6-pyruvoyl-5,6,7,8-tetrahydropterin => 5,6,7,8-tetrahydrobiopterin + 2 NADP(+) [cytoplasm]. Genes: SPR
- 17-beta-hydroxysteroid dehydrogenase (HSD17B2r): androst-4-ene-3,17-dione + NADH + H(+) => testosterone + NAD(+) [endoplasmic reticulum]. Genes: HSD17B2
- Testicular 17-beta-hydroxysteroid dehydrogenase (HSD17B3r): androst-4-ene-3,17-dione + NADPH + H(+) => testosterone + NADP(+) [endoplasmic reticulum]. Genes: HSD17B3
- 17Beta-Estradiol 17-Dehydrogenase (RE2766C): androst-4-ene-3,17-dione + NADPH + H(+) <=> testosterone + NADP(+) [cytoplasm]. Genes: 50700_AT1
- 17-beta-hydroxysteroid dehydrogenase (HSD17B8r): NADH + estrone + H(+) => NAD(+) + 17beta-estradiol [endoplasmic reticulum]. Genes: HSD17B2
- Xylitol dehydrogenase D xyulose forming (XYLTD_D): NADH + D-xylulose + H(+) <=> NAD(+) + xylitol [cytoplasm]
- Formation of Phenyl-Lactate (PHLAC): NADH + H(+) + 3-phenylpyruvate <=> NAD(+) + 3-phenyllactate [cytoplasm]
- L-arabinitol 4-dehydrogenase (ABTD): NADH + L-xylulose + H(+) <=> NAD(+) + L-arabinitol [cytoplasm]
- Xylulose reductase (XYLUR): NADP(+) + xylitol <=> L-xylulose + NADPH + H(+) [cytoplasm]. Genes: DCXR
- Xylitol:NAD oxidoreductase Pentose and glucuronate interconversions (r0784): NADH + L-xylulose + H(+) <=> NAD(+) + xylitol [cytoplasm]
- UDPglucose 6-dehydrogenase (UDPGD): UDP-alpha-D-glucose + 2 NAD(+) + H2O => UDP-alpha-D-glucuronate + 2 NADH + 3 H(+) [cytoplasm]. Genes: UGDH
- C-3 sterol dehydrogenase (4-methylzymosterol) (C3STDH1r): NAD(+) + 4beta-methylzymosterol-4alpha-carboxylate => NADH + 3-dehydro-4alpha-methylzymosterol + CO2 [endoplasmic reticulum]. Genes: NSDHL
- C 3 sterol dehydrogenase 4 methylzymosterol (C3STDH1): NAD(+) + 4beta-methylzymosterol-4alpha-carboxylate => NADH + 3-dehydro-4alpha-methylzymosterol + CO2 [cytoplasm]. Genes: NSDHL
- Glucose-6-phosphate dehydrogenase, endoplasmic reticulum (G6PDH1er): 6-phospho-D-glucono-1,5-lactone + NADH + H(+) <=> D-glucose 6-phosphate + NAD(+) [endoplasmic reticulum]. Genes: H6PD
- Glucuronolactone reductase (GLRASE): D-glucurono-3,6-lactone + NADPH + H(+) <=> L-gulono-1,4-lactone + NADP(+) [cytoplasm]
- Gulonate dehydrogenase, endoplasmic reticulum (GULNDer): L-gulonate + NADP(+) <=> D-glucuronate + NADPH [endoplasmic reticulum]
- Gulonate dehydrogenase (GULND): L-gulonate + NADP(+) <=> D-glucuronate + NADPH [cytoplasm]. Genes: AKR1A1
- 3 hydroxyacyl CoA dehydrogenase 3 oxodecanoyl CoA peroxisomal (HACD4p): 3-oxodecanoyl-CoA + NADH + H(+) <=> (3S)-hydroxydecanoyl-CoA + NAD(+) [peroxisome]. Genes: HADHA and EHHADH and HADH
- 3-hydroxyacyl-CoA dehydrogenase (C10:0) (HACD4m): 3-oxodecanoyl-CoA + NADH + H(+) <=> (3S)-hydroxydecanoyl-CoA + NAD(+) [mitochondrion]. Genes: HADHA and EHHADH and HADH
- RE0570 (RE0570C): 3-oxodocosanoyl-CoA + NADPH + H(+) <=> 3-hydroxydocosanoyl-CoA + NADP(+) [cytoplasm]
- RE0581 (RE0581C): 3-oxooctadecanoyl-CoA + NADPH + H(+) <=> 3-hydroxyoctadecanoyl-CoA + NADP(+) [cytoplasm]
- Hydroxysteroid (17-beta) dehydrogenase 4 Bile acid biosynthesis (r0743): (24R,25R)-3alpha,7alpha,12alpha,24-tetrahydroxy-5beta-cholestan-26-oyl-CoA + NAD(+) => 3alpha,7alpha,12alpha-trihydroxy-24-oxo-5beta-cholestan-26-oyl-CoA + NADH + H(+) [peroxisome]. Genes: HSD17B4
- 3-Hydroxyacyl Coenzyme A Dehydrogenase (HMR_1651): 3alpha,7alpha,12alpha-trihydroxy-24-oxo-5beta-cholestan-26-oyl-CoA + NADH + H(+) <=> (24R,25R)-3alpha,7alpha,12alpha,24-tetrahydroxy-5beta-cholestan-26-oyl-CoA + NAD(+) [mitochondrion]. Genes: HSD17B10 or HADH or HADHA
- 2 HydroxybutyrateNAD oxidoreductase (2HBO): NADH + 2-oxobutanoate + H(+) <=> 2-hydroxybutanoate + NAD(+) [cytoplasm]. Genes: LDHAL6A or LDHAL6B or LDHA or (LDHA and LDHB) or LDHB or LDHC or UEVLD
- Testicular 17-beta-hydroxysteroid dehydrogenase (HSD17B7r): estrone + NADPH + H(+) => NADP(+) + 17beta-estradiol [endoplasmic reticulum]. Genes: HSD17B7
- Testicular 17-beta-hydroxysteroid dehydrogenase (HSD17B1): NADP(+) + 17beta-estradiol <=> estrone + NADPH + H(+) [cytoplasm]. Genes: HSD17B8 or HSD17B1
- GDP-L-fucose synthase (GFUCS): GDP-4-dehydro-alpha-D-rhamnose + NADPH + 3 H(+) => GDP-L-fucose + NADP(+) [cytoplasm]. Genes: GFUS
- 3Alpha-Hydroxysteroid 3-Dehydrogenase (Si-Specific) (RE2154C): NADH + 5alpha-pregnane-3,20-dione + H(+) <=> NAD(+) + 3alpha-hydroxy-5alpha-pregnan-20-one [cytoplasm]
- D sorbitol reductase (SBTR): D-glucose + NADPH + H(+) => D-sorbitol + NADP(+) [cytoplasm]. Genes: AKR1A1 or AKR1B1 or AKR7A2
- 3Alpha-Hydroxysteroid 3-Dehydrogenase (Si-Specific) (RE3108C): 5alpha-androstane-3alpha,17beta-diol + NADP(+) <=> 17beta-hydroxy-5alpha-androstan-3-one + NADPH + H(+) [cytoplasm]
- Glucose 6 phosphate dehydrogenase endoplasmic reticulum (G6PDH2er): 6-phospho-D-glucono-1,5-lactone + NADPH + H(+) <=> D-glucose 6-phosphate + NADP(+) [endoplasmic reticulum]. Genes: H6PD or G6PD
- Glucose 6-Phosphate Dehydrogenase (G6PDH2c/G6PDH2r): 6-phospho-D-glucono-1,5-lactone + NADPH + H(+) <=> D-glucose 6-phosphate + NADP(+) [cytoplasm]. Genes: G6PD
- Alcohol dehydrogenase (D-1,2-propanediol) (ALCD21_D): (R)-Propane-1,2-diol + NAD(+) => NADH + (R)-lactaldehyde [cytoplasm]. Genes: ADH5 or ADH4 or ADH6 or ADH7 or (126_AT1 and ADH1A) or (126_AT1 and ADH1B) or (ADH1A and ADH1B) or ADHFE1 or 126_AT1 or ADH1A or ADH1B or PTGR3
- Lacaldehyde reductase (S-propane-1,2-diol forming) (LCARS): NADH + (S)-lactaldehyde <=> (S)-propane-1,2-diol + NAD(+) [cytoplasm]. Genes: ADH5 or ADH4 or ADH6 or ADH7 or (126_AT1 and ADH1A) or (126_AT1 and ADH1B) or (ADH1A and ADH1B) or ADHFE1 or 126_AT1 or ADH1A or ADH1B or PTGR3
- 3-Hydroxybutanoate:NAD+ oxidoreductase, mitochondria (BDHm): NADH + H(+) + acetoacetate <=> (R)-3-hydroxybutanoate + NAD(+) [mitochondrion]. Genes: BDH1
- Sn-Glycerol-3-phosphate:NAD+ 2-oxidoreductase Glycerophospholipid metabolism (r0202): NADH + H(+) + dihydroxyacetone phosphate <=> NAD(+) + sn-glycerol 3-phosphate [peroxisome]. Genes: GPD1
- Glycerol 3 phosphate dehydrogenase NAD (G3PD1ir): NADH + H(+) + dihydroxyacetone phosphate <=> NAD(+) + sn-glycerol 3-phosphate [cytoplasm]. Genes: GPD1
- Glycerol 3 phosphate dehydrogenase NAD mitochondrial (G3PD1irm): NADH + H(+) + dihydroxyacetone phosphate <=> NAD(+) + sn-glycerol 3-phosphate [mitochondrion]
- 3,4-Dihydroxyphenylethyleneglycol NAD+ oxidoreductase (34DHOXPEGOX): NADH + (R)-3,4-dihydroxymandelaldehyde + H(+) <=> NAD(+) + (R)-3,4-dihydroxyphenylethyleneglycol [cytoplasm]. Genes: ADH5 or ADH4 or ADH6 or ADH7 or (126_AT1 and ADH1A) or (126_AT1 and ADH1B) or (ADH1A and ADH1B) or ADHFE1
- (R)-4-Hydroxyphenyllactate Dehydrogenase (HMR_6782): NADH + 3-(4-hydroxyphenyl)pyruvate + H(+) => NAD(+) + (2R)-2-hydroxy-3-(4-hydroxyphenyl)propanoate [cytoplasm]
- 3 4 hydroxyphenyl lactate formation (34HPLFM): NADH + 3-(4-hydroxyphenyl)pyruvate + H(+) => NAD(+) + (2R)-2-hydroxy-3-(4-hydroxyphenyl)propanoate [mitochondrion]
- 3-hydroxypropanoate:NAD+ oxidoreductase beta-Alanine metabolism / Propanoate metabolism (r0365): NAD(+) + 3-hydroxypropanoate => NADH + 3-oxopropanoate + H(+) [mitochondrion]
- C-3 sterol dehydrogenase (4-methylzymosterol) (C3STDH1Pr): NADP(+) + 4beta-methylzymosterol-4alpha-carboxylate => NADPH + 3-dehydro-4alpha-methylzymosterol + CO2 [endoplasmic reticulum]. Genes: NSDHL
- 3Beta-Hydroxysteroid-4Alpha-Carboxylate 3-Dehydrogenase (Decarboxylating) (HMR_1495): NADP(+) + 4beta-methylzymosterol-4alpha-carboxylate => NADPH + 3-dehydro-4alpha-methylzymosterol + CO2 [cytoplasm]. Genes:  ,  or NSDHL
- Aldo-keto reductase family 1, member C4 (chlordecone reductase; 3-alpha hydroxysteroid dehydrogenase, type I; dihydrodiol dehydrogenase 4) (AKR1C42): NADH + H(+) + 7alpha,12alpha-dihydroxy-5beta-cholestan-3-one => NAD(+) + 5beta-cholestane-3alpha,7alpha,12alpha-triol [cytoplasm]. Genes: AKR1C4
- Alcohol dehydrogenase (methanol) (ALCD1): NADH + formaldehyde + H(+) <=> NAD(+) + methanol [cytoplasm]. Genes: ADH5 or ADH4 or ADH6 or ADH7 or (126_AT1 and ADH1A) or (126_AT1 and ADH1B) or (ADH1A and ADH1B) or ADHFE1 or 126_AT1 or ADH1A or ADH1B or PTGR3
- Alcohol dehydrogenase (ethanol) (ALCD2x): ethanol + NAD(+) => NADH + H(+) + acetaldehyde [cytoplasm]. Genes: ADH5 or ADH4 or ADH6 or ADH7 or (126_AT1 and ADH1A) or (126_AT1 and ADH1B) or (ADH1A and ADH1B) or ADHFE1 or 126_AT1 or ADH1A or ADH1B or PTGR3
- Alcohol dehydrogenase (ethanol, NADP) (ALCD2y): ethanol + NADP(+) => NADPH + H(+) + acetaldehyde [cytoplasm]. Genes: AKR1A1
- Aldose reductase (methylglyoxal) (ALR2): NADPH + H(+) + methylglyoxal => NADP(+) + hydroxyacetone [cytoplasm]. Genes: AKR1A1 or AKR1B1 or AKR7A2
- L-2-amino-3-oxobutanoate decarboxylation, mitochondrial (spontaneous) (AOBUTDsm): (2S)-2-amino-3-oxobutanoate + H(+) => aminoacetone + CO2 [mitochondrion]
- Choline dehydrogenase (CHOLD): NAD(+) + choline => NADH + H(+) + betaine aldehyde [cytoplasm]. Genes: CHDH
- Formaldehyde dehydrogenase (FALDH): NADH + H(+) + S-formylglutathione <=> formaldehyde + NAD(+) + glutathione [cytoplasm]. Genes: ADH5
- Glycerol-3-phosphate dehydrogenase (NADP) (G3PD2): NADP(+) + sn-glycerol 3-phosphate <=> NADPH + H(+) + dihydroxyacetone phosphate [cytoplasm]. Genes: GPD1

Group: Oxidoreductases: acting on the CH-OH group of donors (EC 1.1)
